A KEGG organism pathway
Organism: Zymoseptoria tritici (Eukaryotes > Fungi > Ascomycetes > Dothideomycetes)
Derived from the reference map by orthology, which does not show that the pathway is active here.

Reaction sequence 1:
Step 1: Propanoyl-CoA <=> Propenoyl-CoA. Propanoyl-CoA + Oxygen <=> Propenoyl-CoA + Hydrogen peroxide (R12356, EC 1.3.3.6). Catalysed by acyl-CoA oxidase: MYCGRDRAFT_50735, MYCGRDRAFT_40497.
Step 2: Propenoyl-CoA <=> 3-Hydroxypropionyl-CoA. 3-Hydroxypropionyl-CoA <=> Propenoyl-CoA + H2O (R03045, EC 4.2.1.17, 4.2.1.-). Catalysed by enoyl-CoA hydratase: MYCGRDRAFT_38857; multifunctional beta-oxidation protein: MYCGRDRAFT_20760, MYCGRDRAFT_72489.
Step 3: 3-Hydroxypropionyl-CoA => 3-Hydroxypropanoate. 3-Hydroxypropanoate + CoA <=> 3-Hydroxypropionyl-CoA + H2O (R03158, EC 3.1.2.4). Catalysed by 3-hydroxyisobutyryl-CoA hydrolase: MYCGRDRAFT_103402.
Step 4: 3-Hydroxypropanoate <=> 3-Oxopropanoate. 3-Hydroxypropanoate + NAD+ <=> 3-Oxopropanoate + NADH + H+ (R01608, EC 1.1.1.59). Catalysed by 3-hydroxyisobutyrate/3-hydroxypropionate dehydrogenase: MYCGRDRAFT_110793, MYCGRDRAFT_48355.
Step 5: 3-Oxopropanoate => Acetyl-CoA. 3-Oxopropanoate + CoA + NAD+ <=> Acetyl-CoA + CO2 + NADH + H+ (R00705, EC 1.2.1.18, 1.2.1.27). Catalysed by malonate-semialdehyde dehydrogenase (acetylating) / methylmalonate-semialdehyde dehydrogenase: MYCGRDRAFT_40428. Alternatively: 3-Oxopropanoate + CoA + NADP+ <=> Acetyl-CoA + CO2 + NADPH + H+ (R00706, EC 1.2.1.18). Catalysed by malonate-semialdehyde dehydrogenase (acetylating) / methylmalonate-semialdehyde dehydrogenase: MYCGRDRAFT_40428.

Further reactions:
- 2-Methylcitrate => (Z)-But-2-ene-1,2,3-tricarboxylate. 2-Methylcitrate <=> (Z)-But-2-ene-1,2,3-tricarboxylate + H2O (R04424, EC 4.2.1.79). Catalysed by 2-methylcitrate dehydratase: MYCGRDRAFT_102306.
- Propanoyl-CoA <=> Propionyladenylate. Propionyladenylate + CoA <=> AMP + Propanoyl-CoA (R00926, EC 6.2.1.1, 6.2.1.17). Catalysed by acetyl-CoA synthetase: ACS (MYCGRDRAFT_107618); propionyl-CoA synthetase: MYCGRDRAFT_100498, MYCGRDRAFT_37219.
- Propionyladenylate <=> Propanoate. ATP + Propanoate <=> Diphosphate + Propionyladenylate (R01354, EC 6.2.1.1, 6.2.1.17). Catalysed by acetyl-CoA synthetase: ACS; propionyl-CoA synthetase: MYCGRDRAFT_100498, MYCGRDRAFT_37219.
- Thiamin diphosphate + 2-Oxobutanoate => 2-(alpha-Hydroxypropyl)thiamine diphosphate. 2-Oxobutanoate + Thiamin diphosphate <=> 2-(alpha-Hydroxypropyl)thiamine diphosphate + CO2 (R10996, EC 1.2.4.4). Catalysed by 2-oxoisovalerate dehydrogenase E1 component subunit alpha: MYCGRDRAFT_71347; 2-oxoisovalerate dehydrogenase E1 component subunit beta: MYCGRDRAFT_40235.
- 2-(alpha-Hydroxypropyl)thiamine diphosphate + Enzyme N6-(lipoyl)lysine <=> Enzyme N6-(S-propyldihydrolipoyl)lysine + Thiamin diphosphate (R10997, EC 1.2.4.4). Catalysed by 2-oxoisovalerate dehydrogenase E1 component subunit alpha: MYCGRDRAFT_71347; 2-oxoisovalerate dehydrogenase E1 component subunit beta: MYCGRDRAFT_40235.
- Enzyme N6-(S-propyldihydrolipoyl)lysine => Enzyme N6-(dihydrolipoyl)lysine + Propanoyl-CoA. Propanoyl-CoA + Enzyme N6-(dihydrolipoyl)lysine <=> CoA + Enzyme N6-(S-propyldihydrolipoyl)lysine (R10998, EC 2.3.1.168). Catalysed by 2-oxoisovalerate dehydrogenase E2 component (dihydrolipoyl transacylase): MYCGRDRAFT_31803.
- Enzyme N6-(dihydrolipoyl)lysine => Enzyme N6-(lipoyl)lysine. Enzyme N6-(dihydrolipoyl)lysine + NAD+ <=> Enzyme N6-(lipoyl)lysine + NADH + H+ (R07618, EC 1.8.1.4). Catalysed by dihydrolipoyl dehydrogenase: LPD1 (MYCGRDRAFT_73364).
- Propanoate <=> Propanoyl phosphate. ATP + Propanoate <=> ADP + Propanoyl phosphate (R01353, EC 2.7.2.1). Catalysed by acetate kinase: MYCGRDRAFT_39578.
- beta-Alanine <=> 3-Oxopropanoate. beta-Alanine + 2-Oxoglutarate <=> 3-Oxopropanoate + L-Glutamate (R00908, EC 2.6.1.19). Catalysed by 4-aminobutyrate aminotransferase: MYCGRDRAFT_72635; 4-aminobutyrate aminotransferase / (S)-3-amino-2-methylpropionate transaminase: MYCGRDRAFT_36524.
- Acetyl-CoA => Malonyl-CoA. ATP + Acetyl-CoA + HCO3- <=> ADP + Orthophosphate + Malonyl-CoA (R00742, EC 6.4.1.2). Catalysed by acetyl-CoA carboxylase / biotin carboxylase 1: ACC1 (MYCGRDRAFT_70199).
- (S)-Methylmalonate semialdehyde => Propanoyl-CoA. (S)-Methylmalonate semialdehyde + CoA + NAD+ <=> Propanoyl-CoA + CO2 + NADH + H+ (R00935, EC 1.2.1.27). Catalysed by malonate-semialdehyde dehydrogenase (acetylating) / methylmalonate-semialdehyde dehydrogenase: MYCGRDRAFT_40428.
- Succinate <=> Succinyl-CoA. GTP + Succinate + CoA <=> GDP + Orthophosphate + Succinyl-CoA (R00432, EC 6.2.1.4). Catalysed by succinyl-CoA synthetase alpha subunit: LSC1 (MYCGRDRAFT_74730), MYCGRDRAFT_67374; succinyl-CoA synthetase beta subunit: LSC2 (MYCGRDRAFT_56933).

The pathway described above: Propanoate metabolism - Zymoseptoria tritici
KEGG pathway ztr00640
Class: Metabolism > Carbohydrate metabolism

Modules complete in this genome:
- Malonate semialdehyde pathway, propanoyl-CoA => acetyl-CoA (M00013)
